# RNA biosynthesis > transcriptional regulation > transcription factor (HUA2)

Organism: Zostera marina
Source: MapMan bin assignment (PLAZA 5.0)

Genes assigned to this bin (3):
- Zosma01g27370
- Zosma03g21170
- Zosma15g00120

Identifier: 15.5.47
Parent bin: RNA biosynthesis > transcriptional regulation
